Tricarboxylic acid cycle in Streptomyces armeniacus

Class: Carbohydrate metabolism. Proteins placed by automatic annotation (unreviewed entries).

Sub-pathway: isocitrate from oxaloacetate
Step 1 of 2: citrate synthase (unknown stereospecificity) (EC 2.3.3.16); citrate (Si)-synthase (EC 2.3.3.1). Genes: DVA86_12130 (A0A345XNS2)
  oxaloacetate + acetyl-CoA + H2O = citrate + CoA + H(+) [RHEA:16845]
Step 2 of 2: aconitate hydratase (EC 4.2.1.3). Genes: acnA (DVA86_09810, A0A345XMN2)
  citrate = D-threo-isocitrate [RHEA:10336]

Sub-pathway: succinyl-CoA from 2-oxoglutarate (dehydrogenase route)
Step 1 of 1: dihydrolipoyllysine-residue succinyltransferase (EC 2.3.1.61); oxoglutarate dehydrogenase (succinyl-transferring) (EC 1.2.4.2); 2-hydroxy-3-oxoadipate synthase (EC 2.2.1.5); 2-oxoglutarate decarboxylase (EC 4.1.1.71). Genes: DVA86_01245 (A0A345XIK9)
  N(6)-[(R)-dihydrolipoyl]-L-lysyl-[protein] + succinyl-CoA = N(6)-[(R)-S(8)-succinyldihydrolipoyl]-L-lysyl-[protein] + CoA [RHEA:15213]
  N(6)-[(R)-lipoyl]-L-lysyl-[protein] + 2-oxoglutarate + H(+) = N(6)-[(R)-S(8)-succinyldihydrolipoyl]-L-lysyl-[protein] + CO2 [RHEA:12188]
  glyoxylate + 2-oxoglutarate + H(+) = 2-hydroxy-3-oxoadipate + CO2 [RHEA:14341]
  2-oxoglutarate + H(+) = succinate semialdehyde + CO2 [RHEA:10524]

Sub-pathway: succinate from succinyl-CoA (ligase route)
Step 1 of 1: succinate--CoA ligase (ADP-forming) (EC 6.2.1.5); succinate--CoA ligase (GDP-forming) (EC 6.2.1.4). Genes: sucD (DVA86_02180, A0A345XJ12), sucC (DVA86_02185, A0A345XJ13), sucD (DVA86_10025, A0A345XMS0), sucC (DVA86_10030, A0A345XMS1)
  succinate + ATP + CoA = succinyl-CoA + ADP + phosphate [RHEA:17661]
  GTP + succinate + CoA = succinyl-CoA + GDP + phosphate [RHEA:22120]

Sub-pathway: fumarate from succinate (eukaryal route)
Step 1 of 1: succinate dehydrogenase (EC 1.3.5.1). Genes: DVA86_09850 (A0A345XMN9)
  a quinone + succinate = fumarate + a quinol [RHEA:40523]

Sub-pathway: (S)-malate from fumarate
Step 1 of 1: fumarate hydratase (EC 4.2.1.2). Genes: fumC (DVA86_16225, A0A345XQQ9)
  (S)-malate = fumarate + H2O [RHEA:12460]

Not placed at a step:
Other members. Genes: DVA86_03605 (A0A345XJQ3), DVA86_05990 (A0A345XKV5)
